MapMan bin: Protein biosynthesis > translation elongation > eEF1 aminoacyl-tRNA binding factor activity
Species: Trifolium pratense
Database: MapMan bin assignment (PLAZA 5.0)
Identifier: 17.5.1
Parent bin: Protein biosynthesis > translation elongation
Child terms with annotated genes: Protein biosynthesis > translation elongation > eEF1 aminoacyl-tRNA binding factor activity > aminoacyl-tRNA binding factor (eEF1A) (7); Protein biosynthesis > translation elongation > eEF1 aminoacyl-tRNA binding factor activity > eEF1B eEF1A-GDP-recycling complex (6)

Protein biosynthesis > translation elongation > eEF1 aminoacyl-tRNA binding factor activity > aminoacyl-tRNA binding factor (eEF1A) (7):
- TPR.G15718
- TPR.G1766
- TPR.G21632
- TPR.G21641
- TPR.G22680
- TPR.G24200
- TPR.G5210

Protein biosynthesis > translation elongation > eEF1 aminoacyl-tRNA binding factor activity > eEF1B eEF1A-GDP-recycling complex (6):
TPR.G2573, TPR.G14719, TPR.G32529, TPR.G13456, TPR.G16417, TPR.G2069
